AGORA2 Nocardioides massiliensis GD13: Pyruvate metabolism
Organism: Nocardioides massiliensis GD13
10 reactions and 24 genes.
Reactions are grouped by the subsystem they have in other AGORA2 strains.

- Aminoacetaldehyde + H2O + NAD+ <-> Glycine + 2 H+ + NADH in the cytoplasm. aldehyde dehydrogenase (aminoacetaldehyde, nad[c]) (EC 1.2.1.3), encoded by Nocardioides_massiliensis_GD13.RAST.CDS.3758 or Nocardioides_massiliensis_GD13.RAST.CDS.2789 or Nocardioides_massiliensis_GD13.RAST.CDS.3276 or Nocardioides_massiliensis_GD13.RAST.CDS.3638 or Nocardioides_massiliensis_GD13.RAST.CDS.354 or Nocardioides_massiliensis_GD13.RAST.CDS.791 or Nocardioides_massiliensis_GD13.RAST.CDS.1757 or Nocardioides_massiliensis_GD13.RAST.CDS.712 or Nocardioides_massiliensis_GD13.RAST.CDS.355 or Nocardioides_massiliensis_GD13.RAST.CDS.2901.
- Acetyl-CoA + Carboxybiotin-carboxyl-carrier protein -> Holocarboxylase (biotin covalent bound to Lys residue of apoC) + Malonyl-CoA in the cytoplasm. Acetyl-CoA:carbon-dioxide ligase (ADP-forming) (EC 6.4.1.2), encoded by (Nocardioides_massiliensis_GD13.RAST.CDS.62 or Nocardioides_massiliensis_GD13.RAST.CDS.1781) and (Nocardioides_massiliensis_GD13.RAST.CDS.62 or Nocardioides_massiliensis_GD13.RAST.CDS.1781).
- CO2 + NADH + Succinyl-CoA -> 2-Oxoglutarate + CoA + NAD+ in the cytoplasm. 2-Oxogluterate synthase (EC 1.2.4.2, 1.8.1.4, 2.3.1.61), encoded by Nocardioides_massiliensis_GD13.RAST.CDS.2104 or Nocardioides_massiliensis_GD13.RAST.CDS.2104.
- D-Glyceraldehyde + H+ + NADH <-> Glycerol + NAD+ in the cytoplasm. alcohol dehydrogenase (glycerol) (EC 1.1.1.1), encoded by Nocardioides_massiliensis_GD13.RAST.CDS.3780 or Nocardioides_massiliensis_GD13.RAST.CDS.2107 or Nocardioides_massiliensis_GD13.RAST.CDS.3087 or Nocardioides_massiliensis_GD13.RAST.CDS.711.
- 2 Ferricytochrome c + L-lactate -> 2 Ferrocytochrome C + 2 H+ + Pyruvate in the cytoplasm. L-Lactate dehydrogenase, irreversible, encoded by Nocardioides_massiliensis_GD13.RAST.CDS.719.
- L-lactate + Ubiquinone-8 -> Pyruvate + Ubiquinol-8 in the cytoplasm. L-Lactate dehydrogenase (ubiquinone) (EC 1.1.2.3), encoded by Nocardioides_massiliensis_GD13.RAST.CDS.719.
- L-lactate + Menaquinone 8 -> Menaquinol 8 + Pyruvate in the cytoplasm. L-Lactate dehydrogenase (menaquinone) (EC 1.1.2.3), encoded by Nocardioides_massiliensis_GD13.RAST.CDS.719.
- L-malate + NADP+ -> CO2 + NADPH + Pyruvate in the cytoplasm. Malic Enzyme (NADP) (EC 1.1.1.40), encoded by Nocardioides_massiliensis_GD13.RAST.CDS.3614 or Nocardioides_massiliensis_GD13.RAST.CDS.2108 or Nocardioides_massiliensis_GD13.RAST.CDS.3917.
- H2O + (R)-S-lactoylglutathionate(1-) -> Reduced glutathione + H+ + D-lactate in the cytoplasm. Hydroxyacylglutathione Hydrolase (EC 3.1.2.6), encoded by Nocardioides_massiliensis_GD13.RAST.CDS.4051 or Nocardioides_massiliensis_GD13.RAST.CDS.3808.
- Reduced glutathione + methylglyoxal -> (R)-S-lactoylglutathionate(1-) in the cytoplasm. Lactoylglutathione Lyase (EC 4.4.1.5), encoded by Nocardioides_massiliensis_GD13.RAST.CDS.2077.

Genes: Nocardioides_massiliensis_GD13.RAST.CDS.3758, Nocardioides_massiliensis_GD13.RAST.CDS.2789, Nocardioides_massiliensis_GD13.RAST.CDS.3276, Nocardioides_massiliensis_GD13.RAST.CDS.3638, Nocardioides_massiliensis_GD13.RAST.CDS.354, Nocardioides_massiliensis_GD13.RAST.CDS.791, Nocardioides_massiliensis_GD13.RAST.CDS.1757, Nocardioides_massiliensis_GD13.RAST.CDS.712, Nocardioides_massiliensis_GD13.RAST.CDS.355, Nocardioides_massiliensis_GD13.RAST.CDS.2901, Nocardioides_massiliensis_GD13.RAST.CDS.62, Nocardioides_massiliensis_GD13.RAST.CDS.1781, Nocardioides_massiliensis_GD13.RAST.CDS.2104, Nocardioides_massiliensis_GD13.RAST.CDS.3780, Nocardioides_massiliensis_GD13.RAST.CDS.2107, Nocardioides_massiliensis_GD13.RAST.CDS.3087, Nocardioides_massiliensis_GD13.RAST.CDS.711, Nocardioides_massiliensis_GD13.RAST.CDS.4051, Nocardioides_massiliensis_GD13.RAST.CDS.3808, Nocardioides_massiliensis_GD13.RAST.CDS.2077, Nocardioides_massiliensis_GD13.RAST.CDS.719, Nocardioides_massiliensis_GD13.RAST.CDS.3614, Nocardioides_massiliensis_GD13.RAST.CDS.2108, Nocardioides_massiliensis_GD13.RAST.CDS.3917